Valine, leucine, and isoleucine metabolism in Acidovorax radicis N35
Subsystem of EMBL GEMs Acidovorax radicis N35, a genome-scale metabolic model of Acidovorax radicis N35. It holds 19 reactions and 24 genes.
The model file names no subsystems; reactions are grouped by the subsystem or pathway that their identifiers have in BiGG, VMH, KEGG or MetaCyc, so a group may be only a fragment of its pathway.

- H2O + (S)-3-Hydroxyisobutyryl-CoA -> Coenzyme A + H+ + 3-Hydroxy-2-methylpropanoate in the cytosol. 3-hydroxyisobutyryl-CoA hydrolase (EC 3.1.2.4), no gene assigned.
- Nicotinamide adenine dinucleotide + 3-Hydroxy-2-methylpropanoate -> H+ + Nicotinamide adenine dinucleotide - reduced + (S)-Methylmalonate semialdehyde in the cytosol. 3-hydroxyisobutyrate dehydrogenase (EC 1.1.1.35), encoded by WP_010459052.1 or WP_010463051.1.
- O2 + 2 Isobutyryl-CoA -> 2 H2O + 2 2-Methylprop-2-enoyl-CoA in the cytosol. Acyl CoA dehydrogenase  isobutyryl CoA (EC 1.3.99.2), encoded by WP_010459047.1.
- (R)-2,3-Dihydroxy-3-methylbutanoate -> 3-Methyl-2-oxobutanoate + H2O in the cytosol. Dihydroxy-acid dehydratase (2,3-dihydroxy-3-methylbutanoate) (EC 4.2.1.9), encoded by WP_007855286.1 or WP_010459286.1 or WP_010461378.1 or WP_010463517.1.
- 3-Methyl-2-oxobutanoate + Acetyl-CoA + H2O -> 3-Carboxy-3-hydroxy-4-methylpentanoate + Coenzyme A + H+ in the cytosol. 2-isopropylmalate synthase (EC 2.3.3.13), encoded by WP_010461116.1 or WP_010465013.1.
- 2-Isopropylmaleate + H2O <-> 3-Carboxy-3-hydroxy-4-methylpentanoate in the cytosol. 2-isopropylmalate hydratase (EC 4.2.1.33), encoded by WP_010463811.1 or (WP_010461045.1 and WP_010461048.1) or (WP_010463807.1 and WP_010463811.1).
- 2-Oxoglutarate + L-Valine <-> 3-Methyl-2-oxobutanoate + L-Glutamate in the cytosol. Valine transaminase (EC 2.6.1.6), encoded by WP_010466988.1.
- 3-Methyl-2-oxobutanoate + L-Alanine -> Pyruvate + L-Valine in the cytosol. Valine-pyruvate aminotransferase (EC 2.6.1.66), encoded by WP_050812573.1.
- 2-Oxobutanoate + H+ + Pyruvate -> (S)-2-Aceto-2-hydroxybutanoate + CO2 in the cytosol. 2-aceto-2-hydroxybutanoate synthase (EC 2.2.1.6), encoded by WP_007857867.1 and WP_010461113.1.
- (S)-2-Aceto-2-hydroxybutanoate + H+ + Nicotinamide adenine dinucleotide phosphate - reduced <-> (R)-2,3-Dihydroxy-3-methylpentanoate + Nicotinamide adenine dinucleotide phosphate in the cytosol. Ketol-acid reductoisomerase (2-Acetolactate) (EC 1.1.1.86), encoded by WP_010461114.1.
- (R)-2,3-Dihydroxy-3-methylpentanoate -> (S)-3-Methyl-2-oxopentanoate + H2O in the cytosol. Dihydroxy-acid dehydratase (2,3-dihydroxy-3-methylpentanoate) (EC 4.2.1.9), encoded by WP_007855286.1 or WP_010459286.1 or WP_010461378.1 or WP_010463517.1.
- 2-Oxoglutarate + L-Isoleucine <-> (S)-3-Methyl-2-oxopentanoate + L-Glutamate in the cytosol. Isoleucine transaminase (EC 2.6.1.42), encoded by WP_010466988.1.
- 4-Methyl-2-oxopentanoate + L-Glutamate -> 2-Oxoglutarate + L-Leucine in the cytosol. Leucine transaminase (irreversible) (EC 2.6.1.67), encoded by WP_010466988.1.
- H+ + 2 Pyruvate -> (S)-2-Acetolactate + CO2 in the cytosol. Acetolactate synthase (EC 2.2.1.6), encoded by WP_007857867.1 and WP_010461113.1.
- (R)-2,3-Dihydroxy-3-methylbutanoate + Nicotinamide adenine dinucleotide phosphate <-> (S)-2-Acetolactate + H+ + Nicotinamide adenine dinucleotide phosphate - reduced in the cytosol. Ketol-acid reductoisomerase (2,3-dihydroxy-3-methylbutanoate) (EC 1.1.1.86), encoded by WP_010461114.1.
- 3-Carboxy-2-hydroxy-4-methylpentanoate + Nicotinamide adenine dinucleotide -> 3-Carboxy-4-methyl-2-oxopentanoate + H+ + Nicotinamide adenine dinucleotide - reduced in the cytosol. 3-isopropylmalate dehydrogenase (EC 1.1.1.85), encoded by WP_010463806.1.
- 3-Carboxy-4-methyl-2-oxopentanoate + H+ -> 4-Methyl-2-oxopentanoate + CO2 in the cytosol. 2-Oxo-4-methyl-3-carboxypentanoate decarboxylation (EC 1.1.1.85), spontaneous (no gene).
- 3-Carboxy-2-hydroxy-4-methylpentanoate <-> 2-Isopropylmaleate + H2O in the cytosol. 3-isopropylmalate dehydratase (EC 4.2.1.33), encoded by WP_010463811.1 or (WP_010461045.1 and WP_010461048.1) or (WP_010463807.1 and WP_010463811.1).
- L-Threonine -> 2-Oxobutanoate + Ammonium in the cytosol. L-threonine deaminase (EC 4.3.1.19), encoded by WP_010460396.1 or WP_010462293.1 or WP_010463328.1 or WP_010465309.1 or WP_010466143.1.

Genes: WP_007857867.1, WP_010461113.1, WP_010459047.1, WP_007855286.1, WP_010459286.1, WP_010461378.1, WP_010463517.1, WP_010459052.1, WP_010463051.1, WP_010466988.1, WP_010463806.1, WP_010463811.1, WP_010461045.1, WP_010461048.1, WP_010463807.1, WP_010461116.1, WP_010465013.1, WP_010461114.1, WP_010460396.1, WP_010462293.1, WP_010463328.1, WP_010465309.1, WP_010466143.1, WP_050812573.1